L-asparagine biosynthesis in Secundilactobacillus pentosiphilus

Class: Amino-acid biosynthesis. Proteins placed by automatic annotation (unreviewed entries).

Sub-pathway: L-asparagine from L-aspartate (ammonia route)
Step 1 of 1: aspartate--ammonia ligase (EC 6.3.1.1). Genes: asnA (IWT140_01579, A0A1Z5IQA7)
  L-aspartate + NH4(+) + ATP = L-asparagine + AMP + diphosphate + H(+) [RHEA:11372]
